Pentose phosphate pathway in Dictyobacter arantiisoli

Class: Carbohydrate degradation. Proteins placed by automatic annotation (unreviewed entries).

Sub-pathway: D-ribose 5-phosphate from D-ribulose 5-phosphate (non-oxidative stage)
Step 1 of 1: ribose-5-phosphate isomerase (EC 5.3.1.6). Genes: rpiA (KDI_24400, A0A5A5TCK1)
  aldehydo-D-ribose 5-phosphate = D-ribulose 5-phosphate [RHEA:14657]

Sub-pathway: D-glyceraldehyde 3-phosphate and beta-D-fructose 6-phosphate from D-ribose 5-phosphate and D-xylulose 5-phosphate (non-oxidative stage)
Step 2 of 3: transaldolase (EC 2.2.1.2). Genes: tal (KDI_06230, A0A5A5T7X3)
  D-sedoheptulose 7-phosphate + D-glyceraldehyde 3-phosphate = D-erythrose 4-phosphate + beta-D-fructose 6-phosphate [RHEA:17053]

Sub-pathway: D-ribulose 5-phosphate from D-glucose 6-phosphate (oxidative stage)
Step 1 of 3: glucose-6-phosphate dehydrogenase (NADP(+)) (EC 1.1.1.49); glucose-6-phosphate dehydrogenase [NAD(P)(+)] (EC 1.1.1.363). Genes: zwf_1 (KDI_06250, A0A5A5T6H6), zwf_2 (KDI_09260, A0A5A5T7H3)
  D-glucose 6-phosphate + NADP(+) = 6-phospho-D-glucono-1,5-lactone + NADPH + H(+) [RHEA:15841]
Step 2 of 3: 6-phosphogluconolactonase (EC 3.1.1.31). Genes: pgl (KDI_06270, A0A5A5T7S0)
  6-phospho-D-glucono-1,5-lactone + H2O = 6-phospho-D-gluconate + H(+) [RHEA:12556]
